EMBL GEMs Paracoccus aminovorans HPD 2, a genome-scale metabolic model of Paracoccus aminovorans HPD 2: subsystems with one or two reactions
The model file names no subsystems; reactions are grouped by the subsystem or pathway that their identifiers have in BiGG, VMH, KEGG or MetaCyc, so a group may be only a fragment of its pathway.

1. 3-oxoadipyl-CoA thiolase, EC 2.3.1.174
   CoA + 3-Oxoadipyl-CoA → Acetyl-CoA + Succinyl-CoA  (cytosol)
   Genes: WP_062560293.1 or WP_062562999.1 or WP_062564042.1
Subsystem: Benzoate degradation

1. 4-Aminobutyraldehyde:NAD+ oxidoreductase, EC 1.2.1.3
   4-Aminobutanal + H2O + NADP+ → 4-Aminobutanoate + 2 H+ + NADPH  (cytosol)
   Genes: WP_062561340.1
Subsystem: Urea cycle and metabolism of amino groups

1. Adenylate kinase (Inorganic triphosphate), EC 2.7.4.3
   AMP + Inorganic triphosphate ⇌ ADP + Diphosphate  (cytosol)
   Genes: WP_062561244.1
2. CTP synthase  NH3, EC 6.3.4.2
   ATP + Ammonium + UTP → ADP + CTP + 2 H+ + Phosphate  (cytosol)
   Genes: WP_062560524.1
Subsystem: Nucleotide Metabolism

1. 4 amino 5 hydroxymethyl 2 methylpyrimidine synthetase
   5-amino-1-(5-phospho-D-ribosyl)imidazole + H2O → 4-Amino-5-hydroxymethyl-2-methylpyrimidine + Glycolaldehyde + 0.5 O2 + Phosphate  (cytosol)
   Genes: WP_062561262.1
Subsystem: Coenzymes and prosthetic groups

1. Phosphoribosylaminoimidazole carboxylase  ATP dependent
   5-amino-1-(5-phospho-D-ribosyl)imidazole + ATP + CO2 + H2O → 5-amino-1-(5-phospho-D-ribosyl)imidazole-4-carboxylate + ADP + 2 H+ + Phosphate  (cytosol)
   Genes: WP_062562566.1 and WP_062562567.1
Subsystem: Purine metabolism (De novo)

1. Phosphoribosylaminoimidazole carboxylase, EC 4.1.1.21
   5-amino-1-(5-phospho-D-ribosyl)imidazole + CO2 ⇌ 5-amino-1-(5-phospho-D-ribosyl)imidazole-4-carboxylate + H+  (cytosol)
   Genes: WP_062562566.1 and WP_062562567.1
Subsystem: IMP Biosynthesis

1. D-alanine transaminase, EC 2.6.1.21
   2-Oxoglutarate + D-Alanine ⇌ D-Glutamate + Pyruvate  (cytosol)
   Genes: WP_062562253.1
Subsystem: Stickland Reaction

1. Alcohol dehydrogenase Propanal, EC 1.1.1.202
   H+ + NADH + Propanal ⇌ NAD+ + 1-Propanol  (cytosol)
   Genes: WP_062562277.1
2. Methylmalonate-semialdehyde dehydrogenase (propanol), EC 1.2.1.87
   CoA + NAD+ + Propanal ⇌ H+ + NADH + Propanoyl-CoA  (cytosol)
   Genes: WP_062560266.1
Subsystem: 1 2 Propanediol Catabolism

1. Aldehyde dehydrogenase  formaldehyde  NAD, EC 1.2.1.46
   Formaldehyde + H2O + NAD+ → Formate + 2 H+ + NADH  (cytosol)
   Genes: WP_062560931.1 or WP_062562641.1
Subsystem: Redox Metabolism

1. Allantoin transport in via proton symport
   Allantoin [extracellular space] + H+ [extracellular space] ⇌ Allantoin [cytosol] + H+ [cytosol]
   Genes: WP_062562609.1
2. Gnnuc, EC 3.2.2.8
   Guanosine + H2O → Guanine + D-Ribose  (cytosol)
   Genes: WP_062560696.1
Subsystem: Purine metabolism

1. Betaine-aldehyde dehydrogenase, EC 1.2.1.8
   Betaine aldehyde + H2O + NAD+ → Glycine betaine + 2 H+ + NADH  (cytosol)
   Genes: WP_062562147.1 or WP_062563747.1
2. Glycine-cleavage complex, EC 1.4.4.2
   Glycine + H+ + Lipoylprotein → CO2 + S Aminomethyldihydrolipoylprotein  (cytosol)
   Genes: WP_062562258.1
Subsystem: Glycine, serine and threonine metabolism

1. Betaine-aldehyde dehydrogenase, EC 1.2.1.8
   Betaine aldehyde + H2O + NADP+ → Glycine betaine + 2 H+ + NADPH  (cytosol)
   Genes: WP_062562147.1 or WP_062563747.1
2. CHOLINE-SULFATASE-RXN, EC 3.1.6.6
   H2O + Choline sulfate → Choline + H+ + Sulfate  (cytosol)
   Genes: WP_062563361.1
Subsystem: Alternate Carbon and Nitrogen source, Amines and Polyamines Metabolism

1. Benzyl alcohol dehydrogenase, EC 1.1.1.90
   NAD+ + Benzyl alcohol ⇌ H+ + NADH + Benzaldehyde  (cytosol)
2. Benzaldehyde dehydrogenase, EC 1.2.1.29
   H2O + NAD+ + Benzaldehyde → 2 H+ + NADH + Benzoate  (cytosol)
Subsystem: Aromatic Compound degradation

1. Cyanate transport via proton symport
   Cyanate [extracellular space] + H+ [extracellular space] → Cyanate [cytosol] + H+ [cytosol]
   Genes: WP_062563123.1
2. D-galactarte transport via proton symport, reversible
   D-Galactarate [extracellular space] + H+ [extracellular space] ⇌ D-Galactarate [cytosol] + H+ [cytosol]
Subsystem: Putative Transporters

1. Dihydroxyacetone kinase, EC 2.7.1.29
   ATP + Dihydroxyacetone → ADP + Dihydroxyacetone phosphate + H+  (cytosol)
   Genes: WP_062561714.1 or WP_082724906.1
2. D-Glyceraldehyde dehydrogenase, EC 1.2.1.3
   D-Glyceraldehyde + H2O + NAD+ → (R)-Glycerate + 2 H+ + NADH  (cytosol)
   Genes: WP_062560931.1 or WP_062561340.1
Subsystem: Glycerolipid metabolism

1. 1,2-Dihydroxy-1,2-dihydrophenylacetyl-CoA Hydratase/Isomerase/Ketothiolase complex
   CoA + 2 H2O + 1,2-Dihydroxy-1,2-dihydrophenylacetyl-CoA → (3S)-3-Hydroxyadipyl-CoA + Acetyl-CoA + H+ + H2  (cytosol)
   Genes: (WP_062562999.1 and WP_062563884.1 and WP_062564047.1) or (WP_062563884.1 and WP_062564042.1 and WP_062564047.1)
Subsystem: Phenylacetyl-CoA pathway

1. GTP cyclohydrolase II
   GTP + 3 H2O → Formate + 2 H+ + Diphosphate + 2 5 Diamino 6 hydroxy 4 5 phosphoribosylamino pyrimidine  (cytosol)
   Genes: WP_062560879.1 or WP_062561348.1
2. Diaminohydroxyphosphoribosylaminopyrimidine deaminase
   H+ + H2O + 2 5 Diamino 6 hydroxy 4 5 phosphoribosylamino pyrimidine → 5-Amino-6-(5'-phosphoribosylamino)uracil + Ammonium  (cytosol)
   Genes: WP_062560883.1
Subsystem: Riboflavin metabolism

1. Fatty acid biosynthesis (n-C20:0)
   3 H+ + Malonyl-[acyl-carrier protein] + 2 NADPH + Octadecanoyl-ACP (n-C18:0ACP) → Acyl carrier protein + CO2 + H2O + 2 NADP+ + Eicosanoyl-ACP (n-C20:0)  (cytosol)
Subsystem: Fatty acid synthesis

1. Formate dehydrogenase, EC 1.2.1.2
   Formate + NAD+ → CO2 + NADH  (cytosol)
   Genes: WP_062561613.1 and WP_062561614.1 and WP_062561615.1
Subsystem: Methane metabolism

1. Ferredoxin---NADP+ reductase, EC 1.18.1.2
   H+ + NADP+ + 2 Reduced ferredoxin ⇌ NADPH + 2 Oxidized ferredoxin  (cytosol)
Subsystem: Photosynthesis

1. GADktpp, EC 1.1.99.3
   FAD [cytosol] + D-Gluconate [periplasm] ⇌ FADH2 [cytosol] + 2-Dehydro-D-gluconate [periplasm]
   Genes: WP_062562044.1 and WP_062563332.1
Subsystem: Glycolysis

1. Glycine cleavage complex, EC 2.1.2.10
   5,6,7,8-Tetrahydrofolate + S Aminomethyldihydrolipoylprotein → 5,10-Methylenetetrahydrofolate + Ammonium + Dihydrolipolprotein  (cytosol)
   Genes: WP_062563676.1 or WP_062563811.1
Subsystem: One carbon pool by folate

1. Hydroxymethylglutaryl-CoA lyase, EC 4.1.3.4
   Hydroxymethylglutaryl CoA → Acetoacetate + Acetyl-CoA  (cytosol)
   Genes: WP_062560569.1
Subsystem: Terpenoid backbone biosynthesis

1. Potassium transport out via proton antiport
   Potassium [cytosol] + H+ [extracellular space] → H+ [cytosol] + Potassium [extracellular space]
   Genes: WP_062562003.1 or WP_062562004.1 or WP_062562005.1 or WP_062562007.1 or WP_062562008.1
Subsystem: Channel-type facilitator

1. Myo Inositol 1 phosphate synthase, EC 5.5.1.4
   D-Glucose 6-phosphate → 1D-myo-Inositol 1-phosphate  (cytosol)
Subsystem: Inositol phosphate metabolism

1. Methylmalonate-semialdehyde dehydrogenase (malonic semialdehyde), EC 1.2.1.27
   CoA + Malonate semialdehyde + NAD+ → Acetyl-CoA + CO2 + NADH  (cytosol)
   Genes: WP_062560266.1
Subsystem: Inositol Metabolism

1. MOTS
   Maltoheptaose → Maltooligosyltrehalose  (cytosol)
   Genes: WP_062563081.1
2. MOTH
   H2O + Maltooligosyltrehalose → Maltopentaose + Trehalose  (cytosol)
   Genes: WP_062563082.1
Subsystem: Sugar Metabolism

1. Maltose phosphorylase, EC 2.4.1.8
   Maltose + Phosphate → D-Glucose + Beta D Glucose 1 phosphate  (cytosol)
Subsystem: Starch and sucrose metabolism

1. Ammomnium proton dissociation
   H+ + Ammonia ⇌ Ammonium  (cytosol)
   Genes: none (spontaneous)
Subsystem: Other

1. Nucleoside-triphosphatase (ATP), EC 3.6.4.9
   ATP + H2O → ADP + H+ + Phosphate  (cytosol)
   Genes: WP_062561832.1 or WP_062561996.1
2. ATP maintenance requirement, EC 3.6.1.15, 3.6.1.3, 3.6.1.5
   ATP + H2O → ADP + H+ + Phosphate  (cytosol)
   Genes: none (spontaneous)
Subsystem: Biomass and maintenance functions

1. 5-Oxoproline amidohydrolase (ATP-hydrolysing) (ir), EC 3.5.2.9
   ATP + 2 H2O + 5-Oxoproline → ADP + L-Glutamate + H+ + Phosphate  (cytosol)
   Genes: WP_062562909.1 or WP_082724868.1
Subsystem: Glutathione metabolism

1. Phenylacetic acid transport via outer membrane porin
   Phenylacetic acid [extracellular space] ⇌ Phenylacetic acid [periplasm]
   Genes: WP_062562375.1
Subsystem: Aromatic Acid Breakdown

1. Pyruvate dehydrogenase (lipoamide), EC 1.2.4.1
   H+ + Pyruvate + Lipoamide → CO2 + S-Acetyldihydrolipoamide  (cytosol)
   Genes: WP_062562065.1
2. Pyruvate dehydrogenase (dihydrolipoamide) reversible, EC 2.3.1.12
   CoA + S-Acetyldihydrolipoamide ⇌ Acetyl-CoA + Dihydrolipoamide  (cytosol)
Subsystem: Gluconeogenesis

1. Phenylacetyl-CoA oxygenase/reductase
   H2 + O2 + Phenylacetyl-CoA → 1,2-Dihydroxy-1,2-dihydrophenylacetyl-CoA  (cytosol)
   Genes: WP_018001690.1 and WP_062564043.1 and WP_062564044.1 and WP_062564045.1 and WP_062564070.1
Subsystem: Phenylalanine metabolism

1. Polyphosphate kinase
   ATP + Diphosphate → ADP + Inorganic triphosphate  (cytosol)
   Genes: WP_062560521.1 or WP_062560726.1
2. Polyphosphate kinase
   ATP + Phosphate → ADP + Diphosphate  (cytosol)
   Genes: WP_062560521.1
Subsystem: Respiration

1. Pyridoxine oxidase, EC 1.4.3.5
   O2 + Pyridoxine → Hydrogen peroxide + Pyridoxal  (cytosol)
   Genes: WP_062561012.1
Subsystem: Vitamin B6 metabolism

1. D sorbitol transport in via proton symport
   H+ [extracellular space] + D-Sorbitol [extracellular space] → H+ [cytosol] + D-Sorbitol [cytosol]
Subsystem: Secondary transporters

1. SHCHCS
   Isochorismate + Succinic semialdehyde → 2-Succinyl-6-hydroxy-2,4-cyclohexadiene-1-carboxylate + Pyruvate  (cytosol)
Subsystem: Cofactor Metabolism

1. Serine-pyruvate aminotransferase, EC 2.6.1.51
   Pyruvate + L-Serine ⇌ L-Alanine + Hydroxypyruvate  (cytosol)
   Genes: WP_062562423.1
Subsystem: Alanine, aspartate and glutamate metabolism

1. Succinyl-coA reductase (NADPH), EC 1.2.1.76
   H+ + NADPH + Succinyl-CoA ⇌ CoA + NADP+ + Succinic semialdehyde  (cytosol)
   Genes: WP_062561350.1
Subsystem: Oxidoreduction of electron transfer metabolites

1. Succinate transport via ABC system
   ATP [cytosol] + H2O [cytosol] + Succinate [extracellular space] → ADP [cytosol] + H+ [cytosol] + Phosphate [cytosol] + Succinate [cytosol]
   Genes: WP_062563872.1
Subsystem: SUCC transport

1. Hydrogen peroxide reductase (thioredoxin), EC 1.11.1.16
   Hydrogen peroxide + Reduced thioredoxin → 2 H2O + Oxidized thioredoxin  (cytosol)
   Genes: (WP_062560593.1 and WP_062561345.1) or (WP_062560593.1 and WP_062561584.1)
Subsystem: Cofactor and Prosthetic Group Metabolism

1. Tryptophan transaminase, EC 2.6.1.27
   2-Oxoglutarate + L-Tryptophan ⇌ L-Glutamate + Indolepyruvate  (cytosol)
   Genes: WP_062561020.1 or WP_062562252.1 or WP_062562494.1 or WP_062562929.1 or WP_062563110.1
Subsystem: Tryptophan metabolism

1. Urease, EC 3.5.1.5
   2 H+ + H2O + Urea → CO2 + 2 Ammonium  (cytosol)
   Genes: WP_062563997.1 and WP_062563999.1 and WP_062564067.1
Subsystem: UREA CYCLE

1. Toluene monooxygenase  pWW0, EC 1.14.13, 1.14.13.
   H+ + NADH + O2 + Toluene → H2O + NAD+ + Benzyl alcohol  (cytosol)
Subsystem: Aromatic Compounds Degradation, Toluene Pathway